Pathway: Carbapenem biosynthesis - Amycolatopsis mediterranei S699
KEGG pathway amn00332
Organism: Amycolatopsis mediterranei S699 (Prokaryotes > Bacteria > Actinomycetota > Amycolatopsis)
Derived from the reference map by orthology, which does not show that the pathway is active here.
Class: Metabolism > Biosynthesis of other secondary metabolites

Reactions:
  L-Glutamate => L-Glutamyl 5-phosphate. ATP + L-Glutamate <=> ADP + L-Glutamyl 5-phosphate (R00239, EC 2.7.2.11). Catalysed by glutamate 5-kinase: RAM_34385.
  L-Glutamyl 5-phosphate => L-Glutamate 5-semialdehyde. L-Glutamate 5-semialdehyde + Orthophosphate + NADP+ <=> L-Glutamyl 5-phosphate + NADPH + H+ (R03313, EC 1.2.1.41). Catalysed by glutamate-5-semialdehyde dehydrogenase: RAM_36295.
